ABC transporters - Fervidibacillus halotolerans
KEGG pathway fhl02010
Organism: Fervidibacillus halotolerans (Prokaryotes > Bacteria > Bacilli > Fervidibacillus)
The steps and any description are KEGG's general ones. This genome's genes are matched to them by orthology.
Only part of this genome's gene assignments is listed here.
Class: Environmental Information Processing > Membrane transport

[Interactions and regulation (reference wiring, genes placed by orthology)]
  Orthophosphate is linked to the complex of pstB + pstA + pstC (relation type not given).
  Teichoic acid is linked to tagH (relation type not given).
  Hemine is linked to OE105_00340 [hrtB] (relation type not given).
  Spermidine/Putrescine is linked to OE105_13400 [potB] (relation type not given).
  Fe3+ is linked to OE105_02920 [afuA] (relation type not given).
  Betaine/Choline/L-Proline is linked to opuFB (relation type not given).
  Galactose oligosaccharide/Cyclomaltodextrin/Maltodextrin is linked to the complex of OE105_02665 [ganQ] + OE105_02660 [ganP] (relation type not given).
  L-Valine/L-Leucine/L-Isoleucine is linked to OE105_02210 [livM] (relation type not given).
  D-Methionine is linked to OE105_09985 [metN] (relation type not given).
  Oligopeptide is linked to OE105_09720 [oppF] (relation type not given).
  D-Glucose/D-Mannose is linked to OE105_13590 [gtsC] (relation type not given).
  Zinc cation/Manganese/Fe2+ is linked to OE105_00950 [troA] (relation type not given).
  AI-2/D-Ribose/D-Xylose is linked to the complex of gguA + rbsC + rbsB (relation type not given).
  Biotin is linked to OE105_12900 [ecfA2] (relation type not given).
  Inositol 1-phosphate is linked to OE105_06700 [inoF] (relation type not given).

[Genes]
  OE105_02210: branched-chain amino acid ABC transporter permease [K01998]
  OE105_02920: ABC transporter substrate-binding protein [K02012]
  pstB (OE105_10995): phosphate transport system ATP-binding protein [K02036; EC 7.3.2.1]
  pstC (OE105_10985): phosphate transport system permease protein [K02037]
  pstA (OE105_10990): phosphate transport system permease protein [K02038]
  OE105_09985: methionine ABC transporter ATP-binding protein [K02071]
  opuFB (OE105_11945): osmoprotectant update ABC transporter permease/substrate-binding subunit OpuFB [K05845]
  rbsD (OE105_13645): D-ribose pyranase [K06726; EC 5.4.99.62]
  tagH (OE105_11195): teichoic acid transport system ATP-binding protein [K09693; EC 7.5.2.4]
  ftsX (OE105_10515): cell division transport system permease protein [K09811]
  ftsE (OE105_10520): cell division transport system ATP-binding protein [K09812]
  OE105_00340: ABC transporter permease [K09813]
  rbsB (OE105_13660): ribose transport system substrate-binding protein [K10439]
  rbsC (OE105_13655): ribose transport system permease protein [K10440]
  gguA (OE105_13650): ribose transport system ATP-binding protein [K10441; EC 7.5.2.7]
  OE105_09720: ABC transporter ATP-binding protein [K10823]
  OE105_13400: ABC transporter permease [K11071]
  OE105_00950: zinc ABC transporter substrate-binding protein [K11707]
  OE105_02660: ABC transporter permease subunit [K15771]
  OE105_02665: sugar ABC transporter permease [K15772]
  cydC (OE105_01890): ATP-binding cassette, subfamily C, bacterial CydC [K16012]
  cydD (OE105_01885): ATP-binding cassette, subfamily C, bacterial CydD [K16013]
  OE105_12900: energy-coupling factor ABC transporter ATP-binding protein [K16787; EC 7.-.-.-]
  OE105_06700: sugar ABC transporter permease [K17238]
  OE105_13590: carbohydrate ABC transporter permease [K17317]
  OE105_04645: ABC transporter ATP-binding protein/permease [K18104; EC 7.6.2.2]
  OE105_04180: ABC transporter ATP-binding protein/permease [K18887]
  OE105_05155: ABC transporter transmembrane domain-containing protein [K18889]
  OE105_05150: ABC transporter ATP-binding protein/permease [K18890]
